Path2Models BMID000000142467: Chlorocyclohexane and chlorobenzene degradation
Organism: Oryza sativa subsp. japonica
2 reactions and 1 gene.
The model assigns no subsystems; reactions are grouped by the KEGG pathway of their KEGG reaction, so a group may be only a fragment of its pathway. Arrows are two-way because the pipeline did not curate directions.

reaction | equation | compartment | EC | gene rule | PMID
MNXR60296_i: 4-carboxymethylenebut-2-en-4-olide lactonohydrolase | H2O + 2,5-dichloro-trans-dienelactone <-> H(+) + 2,5-dichloro-4-oxohex-2-enedioate(2-) | intracellular | 3.1.1.45 | Os01t0531500_01 | -
MNXR16163_i: R05511 | H2O + cis-2-chloro-4-carboxylatomethylenebut-2-en-1,4-olide <-> H(+) + 2-chloromaleylacetate | intracellular | 3.1.1.45 | Os01t0531500_01 | -